One subsystem of AGORA2 Prevotella dentasini JCM 15908, a genome-scale metabolic model of Prevotella dentasini JCM 15908, version 2.01: 8 reactions and 6 genes.
Reactions are grouped by the subsystem they have in other AGORA2 strains.

- 5-amino-1-(5-phospho-D-ribosyl)imidazole-4-carboxylate + proton -> 5-amino-1-(5-phospho-D-ribosyl)imidazole + Carbon dioxide in the cytoplasm. 5aizc decarboxylase (EC 4.1.1.21), encoded by (unknown gene and JCM15908_RS04495) or JCM15908_RS04495.
- Water + IMP -> Inosine + hydrogenphosphate in the cytoplasm. 5-Nucleotidase (IMP) (EC 3.1.3.5, 3.1.3.99), encoded by JCM15908_RS01440 or JCM15908_RS09870.
- Inosine + hydrogenphosphate <-> Hypoxanthine + alpha-D-Ribose 1-phosphate in the cytoplasm. Purine-Nucleoside Phosphorylase (Inosine) (EC 2.4.2.1, 2.4.2.15), encoded by JCM15908_RS08580 or JCM15908_RS09315.
- Deoxyinosine + hydrogenphosphate <-> 2-Deoxy-D-ribose 1-phosphate + Hypoxanthine in the cytoplasm. Purine-Nucleoside Phosphorylase (Deoxyinosine) (EC 2.4.2.1, 2.4.2.4), encoded by JCM15908_RS08580 or JCM15908_RS09315.
- 2-deoxyadenosine + hydrogenphosphate <-> 2-Deoxy-D-ribose 1-phosphate + Adenine in the cytoplasm. Purine-Nucleoside Phosphorylase (Deoxyadenosine) (EC 2.4.2.1), encoded by JCM15908_RS09315 or JCM15908_RS08580.
- Deoxyguanosine + hydrogenphosphate <-> 2-Deoxy-D-ribose 1-phosphate + Guanine in the cytoplasm. Purine-Nucleoside Phosphorylase (Deoxyguanosine) (EC 2.4.2.1, 2.4.2.4), encoded by JCM15908_RS09315 or JCM15908_RS08580.
- Guanosine + hydrogenphosphate <-> Guanine + alpha-D-Ribose 1-phosphate in the cytoplasm. Purine-Nucleoside Phosphorylase (Guanosine) (EC 2.4.2.1, 2.4.2.15), encoded by JCM15908_RS09315 or JCM15908_RS08580.
- Diphosphate + Xanthosine 5-phosphate <-> 5-Phospho-alpha-D-ribose 1-diphosphate + Xanthine in the cytoplasm. Xanthine phosphoribosyltransferase, reversible (EC 2.4.2.22, 2.4.2.8), encoded by JCM15908_RS02055.

Genes: JCM15908_RS04495, JCM15908_RS01440, JCM15908_RS09870, JCM15908_RS09315, JCM15908_RS08580, JCM15908_RS02055

Subsystem: Purine catabolism